One subsystem of EMBL GEMs Bhargavaea cecembensis DSE10, a genome-scale metabolic model of Bhargavaea cecembensis DSE10: 5 reactions and 6 genes.
The model file names no subsystems; reactions are grouped by the subsystem or pathway that their identifiers have in BiGG, VMH, KEGG or MetaCyc, so a group may be only a fragment of its pathway.

1. Glycolate oxidase, EC 1.1.3.15
   Glycolate + O2 -> Glyoxylate + Hydrogen peroxide  (cytosol)
   Genes: WP_008297906.1

2. Glyoxylate oxidase
   Glyoxylate + H2O + NAD+ -> 2 H+ + NADH + Oxalate  (cytosol)
   Genes: WP_008297989.1 or WP_008298432.1

3. Glyoxylate dehydrogenase, EC 1.2.3.5
   Glyoxylate + H2O + O2 -> H+ + Hydrogen peroxide + Oxalate  (cytosol)
   Genes: WP_008301541.1

4. Serine-glyoxilate aminotransferase, EC 2.6.1.45
   Glyoxylate + L-Serine <-> Glycine + Hydroxypyruvate  (cytosol)
   Genes: WP_008300518.1

5. Glycine oxidase, EC 1.4.3.19, 1.4.3.3
   Glycine + H2O + O2 -> Glyoxylate + Hydrogen peroxide + Ammonium  (cytosol)
   Genes: WP_008298448.1

Subsystem: Glyoxylate and dicarboxylate metabolism